Auxin transport

Organism: Triticum turgidum
Source: Plant Reactome R-TTU-8868860; GO: auxin transport (GO:0060918)

Inferred computationally, by protein orthology, from the curated rice pathway; names of forms and residue numbers follow that pathway's proteins.

Part of: Hormone signaling, transport, and metabolism
Contains the pathways:
- Polar auxin transport
- Intracellular auxin transport

Members (sub-pathways included) (22): TRITD1Av1G220840, TRITD1Bv1G218420, TRITD3Av1G003130, TRITD3Av1G163070, TRITD3Av1G210050, TRITD3Av1G282020, TRITD3Bv1G001850, TRITD3Bv1G144720, TRITD3Bv1G192840, TRITD3Bv1G277420, TRITD4Av1G146990, TRITD4Bv1G057140, TRITD5Av1G160330, TRITD5Av1G192640, TRITD5Bv1G152290, TRITD5Bv1G184880, TRITD6Av1G154680, TRITD6Bv1G140530, TRITD7Av1G102310, TRITD7Av1G256980, TRITD7Bv1G075550, TRITD7Bv1G207090